Coenzyme metabolism > chlorophyll metabolism > chlorophyll biosynthesis > de novo phytyl-diphosphate biosynthesis > geranylgeranyl reductase (CHLP)
Quercus lobata, MapMan bin assignment (PLAZA 5.0)

Identifier: 7.13.1.8.1
Parent bin: Coenzyme metabolism > chlorophyll metabolism > chlorophyll biosynthesis > de novo phytyl-diphosphate biosynthesis

Genes assigned to this bin (2):
- LOC115963881 (Pyridine nucleotide-disulfide oxidoreductase family protein)
- LOC115986518 (geranylgeranyl diphosphate reductase, chloroplastic-like)
